alpha-Linolenic acid metabolism - Kosakonia calanthes
KEGG pathway kca00592
Organism: Kosakonia calanthes (Prokaryotes > Bacteria > Enterobacteria > Kosakonia)
Derived from the reference map by orthology, which does not show that the pathway is active here.
Only part of this genome's gene assignments is listed here.
Class: Metabolism > Lipid metabolism

## Reactions
- 3-Oxo-OPC8-CoA => OPC6-CoA. OPC6-CoA + Acetyl-CoA <=> CoA + 3-Oxo-OPC8-CoA (R07891, EC 2.3.1.16). Catalysed by acetyl-CoA acyltransferase: fadI (AAEY27_07095), fadA (AAEY27_21080).
- 3-Oxo-OPC6-CoA => OPC4-CoA. OPC4-CoA + Acetyl-CoA <=> CoA + 3-Oxo-OPC6-CoA (R07895, EC 2.3.1.16). Catalysed by acetyl-CoA acyltransferase: fadI, fadA.
- 3-Oxo-OPC4-CoA => (+)-7-Isojasmonic acid CoA. (+)-7-Isojasmonic acid CoA + Acetyl-CoA <=> CoA + 3-Oxo-OPC4-CoA (R07899, EC 2.3.1.16). Catalysed by acetyl-CoA acyltransferase: fadI, fadA.
- Phosphatidylcholine => (9Z,12Z,15Z)-Octadecatrienoic acid. Phosphatidylcholine + H2O <=> 1-Acyl-sn-glycero-3-phosphocholine + (9Z,12Z,15Z)-Octadecatrienoic acid (R07859, EC 3.1.1.4). Catalysed by phospholipase A1/A2: pldA (AAEY27_21190).
- Phosphatidylcholine => (9Z,12Z,15Z)-Octadecatrienoic acid. Phosphatidylcholine + H2O <=> 2-Acyl-sn-glycero-3-phosphocholine + (9Z,12Z,15Z)-Octadecatrienoic acid (R07860, EC 3.1.1.32). Catalysed by phospholipase A1/A2: pldA.
